One subsystem of Gut microbiome atlas model msp_1978, a genome-scale metabolic model of unclassified Bacteroidales (metagenomic species pangenome msp_1978): 13 reactions.
The model file names no subsystems; reactions are grouped by the subsystem or pathway that their identifiers have in BiGG, VMH, KEGG or MetaCyc, so a group may be only a fragment of its pathway.

1. N6-Acetyl-LL-2,6-diaminoheptanedioate amidohydrolase, EC 3.5.1.47
   H2O + N-acetyl-LL-2,6-diaminopimelate → Acetate + LL-2,6-Diaminopimelate  (cytosol)

2. LL-2,6-Diaminoheptanedioate 2-epimerase, EC 5.1.1.7
   LL-2,6-Diaminopimelate ⇌ meso-2,6-Diaminopimelate  (cytosol)

3. meso-2,6-Diaminoheptanedioate carboxy-lyase, EC 4.1.1.20
   H+ + meso-2,6-Diaminopimelate → CO2 + L-Lysine  (cytosol)

4. N6-(L-1,3-Dicarboxypropyl)-L-lysine:NAD+ oxidoreductase, EC 1.5.1.7
   NADH + 2-Oxoglutarate + L-Lysine + H+ → H2O + NAD + Saccharopine  (cytosol)

5. meso-2,6-diaminoheptanedioate:NADP+ oxidoreductase (deaminating), EC 1.4.1.16
   H2O + NADP + meso-2,6-Diaminopimelate ⇌ NADPH + NH3 + H+ + L-2-Amino-6-oxopimelate  (cytosol)

6. UDP-N-acetylmuramoyl-L-alanyl-D-glutamate:meso-2,6-, EC 6.3.2.13
   ATP + meso-2,6-Diaminopimelate + UDP-N-acetylmuramoyl-L-alanyl-D-glutamate → ADP + Phosphate + H+ + UDP-N-acetylmuramoyl-L-alanyl-D-gamma-glutamyl-meso-2-6-diaminopimelate  (cytosol)

7. UDP-N-acetylmuramoyl-L-alanyl-D-glutamyl-meso-2,6-, EC 6.3.2.10, 6.3.2.15
   ATP + Ala-Ala + UDP-N-acetylmuramoyl-L-alanyl-D-gamma-glutamyl-meso-2-6-diaminopimelate → ADP + Phosphate + H+ + UDP-N-acetylmuramoyl-L-alanyl-D-glutamyl-6-carboxy-L-lysyl-D-alanyl- D-alanine  (cytosol)

8. LL-2,6-diaminoheptanedioate:2-oxoglutarate aminotransferase, EC 2.6.1.83
   2-Oxoglutarate + LL-2,6-Diaminopimelate → H2O + L-Glutamate + H+ + tetrahydrodipicolinate  (cytosol)

9. Acetyl-L,L-diaminopimelate aminotransferase, EC 2.6.1.-
   2-Oxoglutarate + N-acetyl-LL-2,6-diaminopimelate ⇌ L-Glutamate + L-2-Acetamido-6-oxopimelate  (cytosol)

10. N-Succinyl-L-2,6-diaminoheptanedioate:2-ocoglytarate, EC 2.6.1.17
   2-Oxoglutarate + N-Succinyl-L-2,6-diaminopimelate ⇌ L-Glutamate + N-Succinyl-L-2-amino-6-oxopimelate  (cytosol)

11. Acetyl-CoA:L-2,3,4,5-tetrahydrodipicolinate N2-acetyltransferase, EC 2.3.1.89
   H2O + Acetyl-CoA + tetrahydrodipicolinate ⇌ CoA + L-2-Acetamido-6-oxopimelate  (cytosol)

12. 2,3,4,5-Tetrahydrodipicolinate:NAD+ oxidoreductase, EC 1.3.1.26
   NAD + tetrahydrodipicolinate ⇌ NADH + H+ + Dihydrodipicolinate  (cytosol)

13. 2,3,4,5-Tetrahydrodipicolinate:NADP+ oxidoreductase, EC 1.3.1.26
   NADP + tetrahydrodipicolinate ⇌ NADPH + H+ + Dihydrodipicolinate  (cytosol)

Subsystem: Lysine biosynthesis